AMP biosynthesis via de novo pathway in Rhizobium esperanzae

Class: Purine metabolism. Proteins placed by automatic annotation (unreviewed entries).

Sub-pathway: AMP from IMP
Step 1 of 2: adenylosuccinate synthase (EC 6.3.4.4). Genes: purA (GGE15_001388, A0A7W6UIS1), purA (GGE15_005031, A0A7W6XXH5)
  IMP + L-aspartate + GTP = N(6)-(1,2-dicarboxyethyl)-AMP + GDP + phosphate + 2 H(+) [RHEA:15753]
Step 2 of 2: adenylosuccinate lyase (EC 4.3.2.2). Genes: GGE15_000099 (A0A7W6XS28)
  (2S)-2-[5-amino-1-(5-phospho-beta-D-ribosyl)imidazole-4-carboxamido]succinate = 5-amino-1-(5-phospho-beta-D-ribosyl)imidazole-4-carboxamide + fumarate [RHEA:23920]
  N(6)-(1,2-dicarboxyethyl)-AMP = fumarate + AMP [RHEA:16853]
